Gut microbiome atlas model msp_0694: One carbon pool by folate
Organism: unclassified Parabacteroides (metagenomic species pangenome msp_0694)
17 reactions.
The model file names no subsystems; reactions are grouped by the subsystem or pathway that their identifiers have in BiGG, VMH, KEGG or MetaCyc, so a group may be only a fragment of its pathway.

reaction | equation | compartment | EC | gene rule | PMID
5,6,7,8-Tetrahydrofolate:NAD+ oxidoreductase | NADH + H+ + Dihydrofolate → NAD + Tetrahydrofolate | cytosol | 1.5.1.3 | - | -
Formate:tetrahydrofolate ligase (ADP-forming) | ATP + Formate + Tetrahydrofolate → ADP + Phosphate + 10-Formyltetrahydrofolate | cytosol | 3.5.4.9, 6.3.4.3 | - | -
5,10-Methenyltetrahydrofolate 5-hydrolase(decyclizing) | H2O + 5-10-Methenyltetrahydrofolate ⇌ H+ + 10-Formyltetrahydrofolate | cytosol | 3.5.4.9, 6.3.4.3 | - | -
10-Formyltetrahydrofolate:L-methionyl-tRNA N-formyltransferase | 10-Formyltetrahydrofolate + L-Methionyl-tRNA → H+ + Tetrahydrofolate + N-Formylmethionyl-tRNA | cytosol | 2.1.2.9 | - | -
dihydrofolate reductase | 2 NADP + Tetrahydrofolate → 2 NADPH + 2 H+ + Folate | cytosol | 1.5.1.3 | - | -
5,6,7,8-Tetrahydrofolate:NAD+ oxidoreductase | 2 NAD + Tetrahydrofolate ⇌ 2 NADH + 2 H+ + Folate | cytosol | 1.5.1.3 | - | -
5,6,7,8-Tetrahydrofolate:NADP+ oxidoreductase | NADPH + H+ + Dihydrofolate → NADP + Tetrahydrofolate | cytosol | 1.5.1.3 | - | -
5,10-methylenetetrahydrofolate:NADP+ oxidoreductase | NADP + 5-10-Methylenetetrahydrofolate ⇌ NADPH + 5-10-Methenyltetrahydrofolate | cytosol | 1.5.1.5 | - | -
S-Aminomethyldihydrolipoylprotein:(6S)-tetrahydrofolate | H2O + 5-10-Methenyltetrahydrofolate ⇌ H+ + 5-Formyltetrahydrofolate | cytosol | 2.1.2.10 | - | -
5-Formyltetrahydrofolate cyclo-ligase (ADP-forming) | ATP + 5-Formyltetrahydrofolate → ADP + Phosphate + 5-10-Methenyltetrahydrofolate | cytosol | 6.3.3.2 | - | -
rxn03005 | H2O + 5-10-Methenyltetrahydrofolate + GAR → 2 H+ + Tetrahydrofolate + N-Formyl-GAR | cytosol | 2.1.2.2 | - | -
5-Formyltetrahydrofolate:L-glutamate N-formiminotransferase | L-Glutamate + 5-Formyltetrahydrofolate → H+ + Tetrahydrofolate + N-Formyl-L-glutamate | cytosol | 2.1.2.5 | - | -
5-methyltetrahydrofolate:NADP+ oxidoreductase | NADPH + H+ + 5-10-Methylenetetrahydrofolate → NADP + 5-Methyltetrahydrofolate | cytosol | 1.5.1.20, 1.7.99.5 | - | -
Dihydrofolate:NAD+ oxidoreductase | NAD + Dihydrofolate → NADH + H+ + Folate | cytosol | 1.5.1.3 | - | -
Dihydrofolate:NADP+ oxidoreductase | NADP + Dihydrofolate → NADPH + H+ + Folate | cytosol | 1.5.1.3 | - | -
5-Formiminotetrahydrofolate ammonia-lyase (cyclizing) | 2 H+ + 5-Formiminotetrahydrofolate → NH3 + 5-10-Methenyltetrahydrofolate | cytosol | 4.3.1.4 | - | -
5-methyltetrahydrofolate:NAD+ oxidoreductase | NADH + H+ + 5-10-Methylenetetrahydrofolate → NAD + 5-Methyltetrahydrofolate | cytosol | 1.5.1.20 | - | -